Lipoprotein biosynthesis (signal peptide cleavage) in Dethiosulfatarculus sandiegensis

Class: Protein modification. Proteins placed by automatic annotation (unreviewed entries).

Other members. Genes: lspA (X474_17680, A0A0D2J3C0)
